AGORA2 Cloacibacterium normanense DSM 15886: Terpenoid backbone biosynthesis
Organism: Cloacibacterium normanense DSM 15886
12 reactions and 1 gene.

1. 1-deoxy-D-xylulose 5-phosphate synthase, EC 4.1.3.37
   Glyceraldehyde 3-phosphate + H+ + Pyruvate -> CO2 + 1-deoxy-D-xylulose 5-phosphate  (cytosol)
   MetaNetX MNXR55306

2. 1-deoxy-D-xylulose reductoisomerase, EC 1.1.1.267
   1-deoxy-D-xylulose 5-phosphate + H+ + NADPH -> 2-C-methyl-D-erythritol 4-phosphate + NADP+  (cytosol)

3. 2-C-methyl-D-erythritol 4-phosphate cytidylyltransferase, EC 2.7.7.60
   2-C-methyl-D-erythritol 4-phosphate + CTP + H+ -> 4-(cytidine 5-diphospho)-2-C-methyl-D-erythritol + Diphosphate  (cytosol)
   MetaNetX MNXR69431

4. 4-(cytidine 5-diphospho)-2-C-methyl-D-erythritol kinase, EC 2.7.1.148
   4-(cytidine 5-diphospho)-2-C-methyl-D-erythritol + ATP -> 2-phospho-4-(cytidine 5-diphospho)-2-C-methyl-D-erythritol + ADP + H+  (cytosol)
   MetaNetX MNXR1102

5. 2-C-methyl-D-erythritol 2,4-cyclodiphosphate synthase, EC 4.6.1.12
   2-phospho-4-(cytidine 5-diphospho)-2-C-methyl-D-erythritol -> 2-C-methyl-D-erythritol 2,4-cyclodiphosphate + CMP  (cytosol)
   MetaNetX MNXR3474

6. 2C-methyl-D-erythritol 2,4 cyclodiphosphate dehydratase, EC 1.17.7.1
   2-C-methyl-D-erythritol 2,4-cyclodiphosphate + NADH -> 1-hydroxy-2-methyl-2-(E)-butenyl 4-diphosphate + H2O + NAD+  (cytosol)
   MetaNetX MNXR55700

7. 1-hydroxy-2-methyl-2-(E)-butenyl 4-diphosphate reductase (dmpp), EC 1.17.1.2
   1-hydroxy-2-methyl-2-(E)-butenyl 4-diphosphate + H+ + NADH -> Dimethylallyl diphosphate + H2O + NAD+  (cytosol)
   MetaNetX MNXR68731

8. geranylgeranyltransferase, EC 2.5.1.32
   2 2-trans,6-trans,10-trans-geranylgeranyl diphosphate(3-) <-> Prephytoene diphosphate + Diphosphate  (cytosol)
   Genes: BLT24_RS01355
   MetaNetX MNXR71200

9. geranylgeranyltransferase, EC 2.5.1.32
   Prephytoene diphosphate <-> Phytoene + Diphosphate  (cytosol)
   Genes: BLT24_RS01355
   MetaNetX MNXR8603

10. geranylgeranyltransferase, EC 2.5.1.32
   Prephytoene diphosphate <-> 15-cis-Phytoene + Diphosphate  (cytosol)
   Genes: BLT24_RS01355
   MetaNetX MNXR15602

11. prenyl transferase, EC 2.5.1.30
   Farnesyl diphosphate + 4 Isopentenyl diphosphate -> all-trans-Heptaprenyl diphosphate + 4 Diphosphate  (cytosol)

12. all-trans-Heptaprenyltransferase, EC 2.5.1.90
   all-trans-Heptaprenyl diphosphate + Isopentenyl diphosphate -> all-trans-Octaprenyl diphosphate + Diphosphate  (cytosol)
   MetaNetX MNXR74518